# Apcs
Organism: Mus musculus (translated from human by orthology)
Evidence: text mining, prediction, high-throughput screens or automatic expansion of pathway diagrams; not curated as such by hand
Identifier: P12246
Protein name: Serum amyloid P-component

Text-mined or predicted regulation:
Cebpb (CCAAT/enhancer-binding protein beta) induces transcription of Apcs [GEREDB; PMID 10880233]
Transcription factors without a cited paper, each regulates transcription of Apcs: E2f1 [PAZAR, DoRothEA confidence D]